Pathway: Cornified envelope formation - Streptomyces flavofungini
KEGG pathway sfp04382
Organism: Streptomyces flavofungini (Prokaryotes > Bacteria > Actinomycetota > Streptomyces)
Genes are placed on KEGG's reference pathway by orthology. The organism may not use every step.
Class: Organismal Systems > Development and regeneration

[Genes]
- QUY26_11400: 8-amino-7-oxononanoate synthase [K00654; EC 2.3.1.50]
- QUY26_01680: protein-arginine deiminase domain-containing protein [K01481; EC 3.5.3.15]
- QUY26_38065: protein-arginine deiminase family protein [K01481; EC 3.5.3.15]
- QUY26_02185: aromatic amino acid ammonia-lyase [K01745; EC 4.3.1.3]
- hutH (QUY26_14045): histidine ammonia-lyase [K01745; EC 4.3.1.3]
- QUY26_23750: aromatic amino acid ammonia-lyase [K01745; EC 4.3.1.3]
